A KEGG organism pathway
Organism: Billgrantia sulfidoxydans (Prokaryotes > Bacteria > other Gammaproteobacteria > Billgrantia)
Derived from the reference map by orthology, which does not show that the pathway is active here.

## Reaction sequence 1
1) L-Glutamate => N-Acetyl-L-glutamate. Acetyl-CoA + L-Glutamate <=> CoA + N-Acetyl-L-glutamate (R00259, EC 2.3.1.1). Catalysed by glutamate N-acetyltransferase / amino-acid N-acetyltransferase: argJ (HNO51_07515); amino-acid N-acetyltransferase: argA (HNO51_03025).
2) N-Acetyl-L-glutamate => N-Acetyl-L-glutamate 5-phosphate. ATP + N-Acetyl-L-glutamate <=> ADP + N-Acetyl-L-glutamate 5-phosphate (R02649, EC 2.7.2.8). Catalysed by acetylglutamate kinase: argB (HNO51_02365).
3) N-Acetyl-L-glutamate 5-phosphate => N-Acetyl-L-glutamate 5-semialdehyde. N-Acetyl-L-glutamate 5-semialdehyde + Orthophosphate + NADP+ <=> N-Acetyl-L-glutamate 5-phosphate + NADPH + H+ (R03443, EC 1.2.1.38). Catalysed by N-acetyl-gamma-glutamyl-phosphate reductase: HNO51_20770.
4) N-Acetyl-L-glutamate 5-semialdehyde => N-Acetylornithine. N-Acetylornithine + 2-Oxoglutarate <=> N-Acetyl-L-glutamate 5-semialdehyde + L-Glutamate (R02283, EC 2.6.1.11). Catalysed by acetylornithine/N-succinyldiaminopimelate aminotransferase: HNO51_17415.
5) N-Acetylornithine => L-Ornithine. N-Acetylornithine + H2O <=> Acetate + L-Ornithine (R00669, EC 3.5.1.16). Catalysed by acetylornithine deacetylase: argE (HNO51_05890), HNO51_07290. Alternatively: N-Acetylornithine + L-Glutamate <=> L-Ornithine + N-Acetyl-L-glutamate (R02282, EC 2.3.1.35). Catalysed by glutamate N-acetyltransferase / amino-acid N-acetyltransferase: argJ.

## Reaction sequence 2
1) Carbamoyl phosphate + L-Ornithine => L-Citrulline. Carbamoyl phosphate + L-Ornithine <=> Orthophosphate + L-Citrulline (R01398, EC 2.1.3.3). Catalysed by ornithine carbamoyltransferase: argF (HNO51_11925).
2) L-Citrulline + L-Aspartate => N-(L-Arginino)succinate. ATP + L-Citrulline + L-Aspartate <=> AMP + Diphosphate + N-(L-Arginino)succinate (R01954, EC 6.3.4.5). Catalysed by argininosuccinate synthase: HNO51_11905.
3) N-(L-Arginino)succinate => L-Arginine + Fumarate. N-(L-Arginino)succinate <=> Fumarate + L-Arginine (R01086, EC 4.3.2.1). Catalysed by argininosuccinate lyase: argH (HNO51_19935).

## Reaction sequence 3 (genes listed for only part of it)
1) Ammonia => L-Glutamine. ATP + L-Glutamate + Ammonia <=> ADP + Orthophosphate + L-Glutamine (R00253, EC 6.3.1.2). Catalysed by glutamine synthetase: glnA (HNO51_01685), HNO51_13450, HNO51_13485, HNO51_16645.
2) L-Glutamine => Carbamoyl phosphate. 2 ATP + L-Glutamine + HCO3- + H2O <=> 2 ADP + Orthophosphate + L-Glutamate + Carbamoyl phosphate (R00575, EC 6.3.5.5). Catalysed by carbamoyl-phosphate synthase large subunit: carB (HNO51_19760); carbamoyl-phosphate synthase small subunit: carA (HNO51_19765).
3) Carbamoyl phosphate => L-Citrulline. Reaction R01398 (argF), as in step 1 of reaction sequence 2.
4) L-Citrulline => N-(L-Arginino)succinate. Reaction R01954 (HNO51_11905), as in step 2 of reaction sequence 2.
5) N-(L-Arginino)succinate => L-Arginine. Reaction R01086 (argH), as in step 3 of reaction sequence 2.
6) L-Arginine => CO2 + Ammonia. Reaction R13308. No gene is listed for this step.

## Further reactions
* N-Acetyl-L-citrulline => L-Citrulline. N-Acetyl-L-citrulline + H2O <=> Acetate + L-Citrulline (R09107, EC 3.5.1.16). Catalysed by acetylornithine deacetylase: argE, HNO51_07290.
* L-Glutamate <=> Ammonia. L-Glutamate + NAD+ + H2O <=> 2-Oxoglutarate + Ammonia + NADH + H+ (R00243, EC 1.4.1.2). Catalysed by glutamate dehydrogenase: HNO51_06840.
* Ammonia <=> Carbamoyl phosphate. ATP + Ammonia + HCO3- <=> ADP + Carbamoyl phosphate + H2O (R00150, EC 2.7.2.2). Catalysed by carbamate kinase: arcC (HNO51_06065).
* L-Glutamate <=> Ammonia. L-Glutamate + NADP+ + H2O <=> 2-Oxoglutarate + Ammonia + NADPH + H+ (R00248, EC 1.4.1.4). Catalysed by glutamate dehydrogenase (NADP+): gdhA (HNO51_14120), HNO51_17815.
* L-Arginine <=> L-Citrulline. L-Arginine + H2O <=> L-Citrulline + Ammonia (R00552, EC 3.5.3.6). Catalysed by arginine deiminase: arcA (HNO51_06060).
* L-Glutamine => Ammonia. L-Glutamine + H2O <=> L-Glutamate + Ammonia (R00256, EC 3.5.1.2, 6.3.5.5). Catalysed by glutaminase: glsB (HNO51_20495); carbamoyl-phosphate synthase large subunit: carB; carbamoyl-phosphate synthase small subunit: carA.
* Urea => Ammonia + HCO3-. Urea + 2 H2O <=> HCO3- + 2 Ammonia (R13420, EC 3.5.1.5). Catalysed by urease subunit alpha: ureC (HNO51_09295); urease subunit beta: HNO51_09290; urease subunit gamma: ureA (HNO51_09285).
* 2-Oxoglutarate => L-Glutamate. L-Alanine + 2-Oxoglutarate <=> Pyruvate + L-Glutamate (R00258, EC 2.6.1.2). Catalysed by alanine-synthesizing transaminase: HNO51_06885.
* 2-Oxoglutarate => L-Glutamate. L-Aspartate + 2-Oxoglutarate <=> Oxaloacetate + L-Glutamate (R00355, EC 2.6.1.1). Catalysed by aspartate aminotransferase: HNO51_12560.

Name of this pathway: Arginine biosynthesis - Billgrantia sulfidoxydans
KEGG pathway hsx00220
Class: Metabolism > Amino acid metabolism

## Modules complete in this genome
* Ornithine biosynthesis, glutamate => ornithine (M00028)
* Arginine biosynthesis, ornithine => arginine (M00844)
